Organism: Stappia indica. Proteins placed by automatic annotation (unreviewed entries).

Sub-pathway: glycine from L-serine
Step 1 of 1: glycine hydroxymethyltransferase (EC 2.1.2.1). Genes: glyA (SAMN05421512_104297, A0A285S9D2)
  (6R)-5,10-methylene-5,6,7,8-tetrahydrofolate + glycine + H2O = (6S)-5,6,7,8-tetrahydrofolate + L-serine [RHEA:15481]

Pathway: glycine biosynthesis (amino-acid biosynthesis) in Stappia indica.
